CRISPR-Cas system in Jeongeupia USM3

Genome GCF_001808185.1 (Betaproteobacteria); 1 of 46 orthologous groups present.

- Csa3, CRISPR-associated protein Csa3, CARF domain (COG3415): BJP62_RS00200 (WP_070525350.1, 316 aa), BJP62_RS00685 (WP_070525521.1, 316 aa), BJP62_RS01305 (WP_070525743.1, 316 aa), BJP62_RS07085 (WP_070528277.1, 316 aa), BJP62_RS09715 (WP_070529375.1, 316 aa), BJP62_RS11620 (WP_070529791.1, 316 aa), BJP62_RS12730 (WP_070530118.1, 316 aa), BJP62_RS13220 (WP_070530281.1, 316 aa), BJP62_RS14720 (WP_070530788.1, 316 aa), BJP62_RS16115 (WP_070531280.1, 316 aa)
Not found in this genome: Cas3 (COG1203), Csm5 (COG1332), Cmr4 (COG1336), Csm3 (COG1337), Cas2 (COG1343), Cas10 (COG1353), Cmr1 (COG1367), Csm2 (COG1421), Cas4 (COG1468), Csx1 (COG1517), Cas1 (COG1518), Csm4 (COG1567), Cas6 (COG1583), Cmr6 (COG1604), Cas5 (COG1688), Cmr3 (COG1769), Cas7 (COG1857), Cas3 (COG2254), Cmr5 (COG3337), Cas9 (COG3513), Cas7 (COG3649), Csm6 (COG4006), Cas4 (COG4343), Cas6a (COG5551), Cas10d (COG5930), Cas12a (COG5931), Cas3f (COG5932), Cas5f (COG5933), Cas6e (COG5934), Cas6f (COG5935), Cas7f (COG5936), Cas8a4 (COG5937), Cas8b1 (COG5938), Cas8b2 (COG5939), Cas8b3 (COG5940), Cas8c (COG5941), Cas8e (COG5942), Cas8f (COG5943), Cas8g1 (COG5944), Csb1gr7 (COG5945), Csb5gr5 (COG5946), Csc1gr5 (COG5947), Csc2gr7 (COG5948), Cse2gr11 (COG5949), Csx10gr5 (COG5950)
